LPS O-antigen biosynthesis in Stenotrophomonas panacihumi

Class: Bacterial outer membrane biogenesis. Proteins placed by automatic annotation (unreviewed entries).

Member: dTDP-4-dehydrorhamnose reductase (EC 1.1.1.133). Genes: ARC20_09160 (A0A0R0AFC4)
  dTDP-beta-L-rhamnose + NADP(+) = dTDP-4-dehydro-beta-L-rhamnose + NADPH + H(+) [RHEA:21796]
